# Benazepril ACE inhibitor Action Pathway (SMP0122803, PW124137)

Organism: Homo sapiens
Category: Drug Action

## Summary
Benazepril is angiotensin converting enzyme (ACE) inhibitor for the conversion of angiotensin I into angiotensin II. Angiotensin II is a critical circulating peptide hormone that has powerful vasoconstrictive effects and increases blood pressure. Benazepril is used to treat hypertension, high blood pressure, congestive heart failure, and chronic renal failure as it decreases blood pressure. Benazepril is converted into benazeprilat through the liver after being ingested which travels in the blood to inhibit ACE which is from the lungs. Angiotensin has many vasoconstrictive effects by binding to angiotensin II type 1 receptors (AT1) in blood vessels, kidneys, hypothalamus, and posterior pituitary. In blood vessels AT1 receptors cause vasoconstriction in the tunica media layer of smooth muscle surrounding blood vessels increasing blood pressure. Less angiotensin II that is circulating lowers the constriction of these blood vessels. AT1 receptors in the kidney are responsible for the production of aldosterone which increases salt and water retention which increases blood volume. Less angiotensin II reduces aldosterone production allowing water retention to not increase. AT1 receptors in the hypothalamus are on astrocytes which inhibit the excitatory amino acid transporter 3 from up-taking glutamate back into astrocytes. Glutamate is responsible for the activation of NMDA receptors on paraventricular nucleus neurons (PVN neurons) that lead to thirst sensation. Since angiotensin II levels are lowered, the inhibition of the uptake transporter is not limited decreasing the amount of glutamate activating NMDA on PVN neurons that makes the individual crave drinking less. This lowers the blood volume as well. Lastly, the AT1 receptors on posterior pituitary gland are responsible for the release of vasopressin. Vasopressin is an anti-diuretic hormone that cases water reabsorption in the kidney as well as causing smooth muscle contraction in blood vessels increasing blood pressure. Less angiotensin II activating vasopressin release inhibits blood pressure from increasing. Overall, Benazelpril inhibits the conversion of angiotensin I into angiotensin II, a powerful vasoconstrictor and mediator of high blood pressure so decreasing levels of angiotensin will help reduce blood pressure from climbing in individuals.

## Reactions among these elements
1. Angiotensin I => Angiotensin II; enzyme: Angiotensin-converting enzyme (ACE), Chymase (CMA1), Cathepsin G (CTSG)

## Proteins
Type-1 angiotensin II receptor (AGTR1, P30556); Excitatory amino acid transporter 3 (SLC1A1, P43005); Cathepsin G (CTSG, P08311); Chymase (CMA1, P23946); Angiotensinogen (AGT, P01019); Renin (REN, P00797); Angiotensin-converting enzyme (ACE, P12821); Transporter

## Genes in the diagram
GRIN2A

## Compounds and other labels in the diagram
Activation; Aldosterone; Angiotensin I; Angiotensin II; Benazepril; Benazeprilat; Chloride ion; Hydrogen Ion; Inhibition; L-Glutamic acid; Liver; Sodium; Vasopressin; Water; Zinc (II) ion

## References
PMID 1649623, PMID 10769174, PMID 10969042, PMID 3304423, PMID 2569462, PMID 15489334, PMID 6089875, PMID 2924688, PMID 1692023, PMID 6324167, PMID 3530608